Organism: Geodermatophilus obscurus DSM 43160. Proteins placed by automatic annotation (unreviewed entries).

Sub-pathway: alpha-ribazole from 5,6-dimethylbenzimidazole
Step 1 of 2: nicotinate-nucleotide--dimethylbenzimidazole phosphoribosyltransferase (EC 2.4.2.21). Genes: cobT (Gobs_0537, D2S6A1), Gobs_5045 (D2S7Z3)
  5,6-dimethylbenzimidazole + nicotinate beta-D-ribonucleotide = alpha-ribazole 5'-phosphate + nicotinate + H(+) [RHEA:11196]

Pathway: alpha-ribazole biosynthesis (nucleoside biosynthesis) in Geodermatophilus obscurus DSM 43160.
